One subsystem of EMBL GEMs Shewanella pealeana ATCC 700345, a genome-scale metabolic model of Shewanella pealeana ATCC 700345: 14 reactions and 14 genes.
The model file names no subsystems; reactions are grouped by the subsystem or pathway that their identifiers have in BiGG, VMH, KEGG or MetaCyc, so a group may be only a fragment of its pathway.

- 2-Amino-4-hydroxy-6-(erythro-1,2,3-trihydroxypropyl)dihydropteridine triphosphate + 3 H2O => Dihydroneopterin + 2 H+ + 3 Phosphate in the cytosol. Alkaline phosphatase  Dihydroneopterin (EC 3.1.3.1), encoded by WP_012153864.1 or WP_012154249.1 or WP_012154399.1.
- ATP + Formate + 5,6,7,8-Tetrahydrofolate => 10-Formyltetrahydrofolate + ADP + Phosphate in the cytosol. Formate-tetrahydrofolate ligase (EC 6.3.4.3), encoded by WP_012156913.1.
- H2O + 5,10-Methenyltetrahydrofolate <=> 10-Formyltetrahydrofolate + H+ in the cytosol. Methenyltetrahydrofolate cyclohydrolase (EC 3.5.4.9), encoded by WP_012155909.1 or WP_012156913.1.
- Glycolaldehyde + H2O + NAD+ => Glycolate + 2 H+ + NADH in the cytosol. Glycolaldehyde dehydrogenase (EC 1.2.1.21), no gene assigned.
- Glycine + NAD+ + 5,6,7,8-Tetrahydrofolate => CO2 + 5,10-Methylenetetrahydrofolate + NADH + Ammonium in the cytosol. Glycine Cleavage System (EC 2.1.2.10), encoded by WP_012153687.1 and WP_012156515.1 and WP_012156516.1 and WP_012156517.1.
- 5,10-Methylenetetrahydrofolate + NADP+ <=> 5,10-Methenyltetrahydrofolate + NADPH in the cytosol. Methylenetetrahydrofolate dehydrogenase (NADP) (EC 1.5.1.5), encoded by WP_012155909.1 or WP_012156913.1.
- H2O + 5,10-Methenyltetrahydrofolate => 5-Formyltetrahydrofolate + H+ in the cytosol. Tetrahydrofolate aminomethyltransferase (EC 2.1.2.10), encoded by WP_012154415.1.
- 5-Formyltetrahydrofolate + H+ => H2O + 5,10-Methenyltetrahydrofolate in the cytosol. Aminomethyltransferase (EC 2.1.2.10), encoded by WP_012156525.1.
- 2 H+ + 5,10-Methylenetetrahydrofolate + NADH => 5-Methyltetrahydrofolate + NAD+ in the cytosol. 5,10-methylenetetrahydrofolate reductase (NADH) (EC 1.5.1.20), encoded by WP_012153828.1.
- H+ + 5,10-Methylenetetrahydrofolate + NADH => 5-Methyltetrahydrofolate + NAD+ in the cytosol. 5,10-methylenetetrahydrofolate reductase (NADH) (EC 1.5.1.20), encoded by WP_012153828.1.
- ATP + 2 Amino 4 hydroxy 6 hydroxymethyl 7 8 dihydropteridine => AMP + H+ + 2 Amino 4 hydroxy 6 hydroxymethyl 7 8 dihydropteridine diphosphate in the cytosol. 2-amino-4-hydroxy-6-hydroxymethyldihydropteridine diphosphokinase, encoded by WP_012154226.1.
- 4-Aminobenzoate + 2 Amino 4 hydroxy 6 hydroxymethyl 7 8 dihydropteridine diphosphate => Dihydropteroate + Diphosphate in the cytosol. Dihydropteroate synthase (EC 2.5.1.15), no gene assigned.
- 7,8-Dihydrofolate + NADP+ <=> NADPH + Folate in the cytosol. Dihydrofolate reductase, encoded by WP_012154118.1.
- NADPH + Folate => 7,8-Dihydrofolate + NADP+ in the cytosol. Folate reductase (EC 1.5.1.3), encoded by WP_012154118.1.

Subsystem: Folate Metabolism